DTTP biosynthesis in Halococcus salifodinae DSM 8989

Class: Pyrimidine metabolism. Proteins placed by automatic annotation (unreviewed entries).

Member: thymidylate synthase (FAD) (EC 2.1.1.148). Genes: thyX (C450_11641, M0N2Q1)
  dUMP + (6R)-5,10-methylene-5,6,7,8-tetrahydrofolate + NADPH + H(+) = dTMP + (6S)-5,6,7,8-tetrahydrofolate + NADP(+) [RHEA:29043]
